Pyrimidine synthesis in Blautia wexlerae ERR1022425
Subsystem of AGORA2 Blautia wexlerae ERR1022425, a genome-scale metabolic model of Blautia wexlerae ERR1022425, version 2.01. It holds 12 reactions and 20 genes.

- 2 ATP + L-glutamine + H2O + Bicarbonate → 2 ADP + Carbamoyl phosphate + L-glutamate + 2 H+ + phosphate in the cytosol. Carbamoyl-Phosphate Synthase (Glutamine-Hydrolysing) (EC 6.3.5.5), encoded by ERR1022425.contigs.RAST.CDS.3268 and ERR1022425.contigs.RAST.CDS.3267.
- L-aspartate + Carbamoyl phosphate → N-Carbamoyl-L-aspartate + H+ + phosphate in the cytosol. aspartate carbamoyltransferase (EC 2.1.3.2), encoded by ERR1022425.contigs.RAST.CDS.1797 or ERR1022425.contigs.RAST.CDS.1798.
- (S)-dihydroorotate + H2O ⇌ N-Carbamoyl-L-aspartate + H+ in the cytosol. Dihydroorotase (EC 3.5.2.3), encoded by ERR1022425.contigs.RAST.CDS.2042.
- ATP + L-glutamine + H2O + UTP → ADP + CTP + L-glutamate + 2 H+ + phosphate in the cytosol. CTP Synthase (Glutamine) (EC 6.3.4.2), encoded by ERR1022425.contigs.RAST.CDS.3154.
- (S)-dihydroorotate + Ubiquinone-8 → Orotate + Ubiquinol-8 in the cytosol. dihydoorotic acid dehydrogenase (quinone8) (EC 1.3.5.2), encoded by ERR1022425.contigs.RAST.CDS.2044 and ERR1022425.contigs.RAST.CDS.2045.
- Orotate + 5-Phospho-alpha-D-ribose 1-diphosphate → Orotidine 5-phosphate + Diphosphate in the cytosol. Orotidine-5-phosphate pyrophosphate phosphoribosyltransferase (EC 2.4.2.10), encoded by ERR1022425.contigs.RAST.CDS.2046.
- H+ + Orotidine 5-phosphate → CO2 + UMP in the cytosol. Orotidine-5-Phosphate Decarboxylase (EC 4.1.1.23), encoded by ERR1022425.contigs.RAST.CDS.2043.
- (S)-dihydroorotate + Menaquinone 8 → Menaquinol 8 + Orotate in the cytosol. dihydroorotic acid (menaquinone-8) (EC 1.3.5.2), encoded by ERR1022425.contigs.RAST.CDS.2045 and ERR1022425.contigs.RAST.CDS.2044.
- ATP + Uridine → ADP + H+ + UMP in the cytosol. Uridine Kinase (ATP:Uridine) (EC 2.7.1.213, 2.7.1.48), encoded by ERR1022425.contigs.RAST.CDS.1372 or ERR1022425.contigs.RAST.CDS.2219.
- GTP + Uridine → GDP + H+ + UMP in the cytosol. uridine kinase (GTP:Uridine) (EC 2.7.1.48), encoded by ERR1022425.contigs.RAST.CDS.2219 or ERR1022425.contigs.RAST.CDS.1372.
- ITP(3-) + Uridine → H+ + IDP(3-) + UMP in the cytosol. uridine kinase (ITP:Uridine) (EC 2.7.1.48), encoded by ERR1022425.contigs.RAST.CDS.1372 or ERR1022425.contigs.RAST.CDS.2219.
- alpha-D-Ribose 5-phosphate + uracil ⇌ H2O + Pseudouridine 5-phosphate in the cytosol. yUMP synthetase (EC 4.2.1.70), encoded by ((ERR1022425.contigs.RAST.CDS.4529 or ERR1022425.contigs.RAST.CDS.1780) and ERR1022425.contigs.RAST.CDS.4363) or (unknown gene and (ERR1022425.contigs.RAST.CDS.4136 or ERR1022425.contigs.RAST.CDS.2439 or ERR1022425.contigs.RAST.CDS.1432) and ERR1022425.contigs.RAST.CDS.571 and ERR1022425.contigs.RAST.CDS.312 and unknown genes.

Genes: ERR1022425.contigs.RAST.CDS.1797, ERR1022425.contigs.RAST.CDS.1798, ERR1022425.contigs.RAST.CDS.3268, ERR1022425.contigs.RAST.CDS.3267, ERR1022425.contigs.RAST.CDS.3154, ERR1022425.contigs.RAST.CDS.2044, ERR1022425.contigs.RAST.CDS.2045, ERR1022425.contigs.RAST.CDS.2042, ERR1022425.contigs.RAST.CDS.2043, ERR1022425.contigs.RAST.CDS.2046, ERR1022425.contigs.RAST.CDS.1372, ERR1022425.contigs.RAST.CDS.2219, ERR1022425.contigs.RAST.CDS.4529, ERR1022425.contigs.RAST.CDS.1780, ERR1022425.contigs.RAST.CDS.4363, ERR1022425.contigs.RAST.CDS.4136, ERR1022425.contigs.RAST.CDS.2439, ERR1022425.contigs.RAST.CDS.1432, ERR1022425.contigs.RAST.CDS.571, ERR1022425.contigs.RAST.CDS.312